Organism: Helicoverpa armigera. Proteins placed by automatic annotation (unreviewed entries).

Sub-pathway: D-glucuronate from myo-inositol
Step 1 of 1: inositol oxygenase (EC 1.13.99.1). Genes: HaOG208699 (B5X24_HaOG208699, A0A2W1BFI2), HaOG208698 (B5X24_HaOG208698, A0A2W1BGE4)
  myo-inositol + O2 = D-glucuronate + H2O + H(+) [RHEA:23696]

Pathway: myo-inositol degradation into D-glucuronate (polyol metabolism) in Helicoverpa armigera.
